A KEGG organism pathway
Organism: Paralichthys olivaceus (Japanese flounder) (Eukaryotes > Animals > Fishes > other Teleostei)
The steps and any description are KEGG's general ones. This genome's genes are matched to them by orthology.

Reaction sequence 1
1) 1-Phosphatidyl-D-myo-inositol => 1-Phosphatidyl-1D-myo-inositol 4-phosphate. ATP + 1-Phosphatidyl-D-myo-inositol <=> ADP + 1-Phosphatidyl-1D-myo-inositol 4-phosphate (R03361, EC 2.7.1.67). Catalysed by phosphatidylinositol 4-kinase A: pi4kaa (109626422), pi4kab (109637086); phosphatidylinositol 4-kinase type 2: pi4k2b (109627698), pi4k2a (109642487); phosphatidylinositol 4-kinase B: 109645647, pi4kb (109646076).
2) 1-Phosphatidyl-1D-myo-inositol 4-phosphate => 1-Phosphatidyl-D-myo-inositol 4,5-bisphosphate. ATP + 1-Phosphatidyl-1D-myo-inositol 4-phosphate <=> ADP + 1-Phosphatidyl-D-myo-inositol 4,5-bisphosphate (R03469, EC 2.7.1.68). Catalysed by 1-phosphatidylinositol-4-phosphate 5-kinase: pip5k1ca (109625456), 109633444, 109637903, pip5k1bb (109638121), 109638809, pip5k1ba (109640901); phosphatidylinositol-4-phosphate 5-kinase-like protein 1: 109633596, pip5kl1 (109643162).
3) 1-Phosphatidyl-D-myo-inositol 4,5-bisphosphate => D-myo-Inositol 1,4,5-trisphosphate. 1-Phosphatidyl-D-myo-inositol 4,5-bisphosphate + H2O <=> D-myo-Inositol 1,4,5-trisphosphate + 1,2-Diacyl-sn-glycerol (R03435, EC 3.1.4.11). Catalysed by phosphatidylinositol phospholipase C, gamma-1: 109635039, plcg1 (109635202), 109644530; phosphatidylinositol phospholipase C, delta: plcd3b (109626736), plcd1a (109629819), plcd3a (109634034), plcd4b (109637315), 109640476; phosphatidylinositol phospholipase C, beta: plcb2 (109627890), plcb1l (109632377), plcb4 (109632378), plcb3 (109634719); phosphatidylinositol phospholipase C, gamma-2: plcg2 (109641214); phosphatidylinositol phospholipase C, epsilon: plce1 (109627036); phosphatidylinositol phospholipase C, zeta: 109624087; phosphatidylinositol phospholipase C, eta: plch1 (109630370), plch2b (109638476), plch2a (109639661).
4) D-myo-Inositol 1,4,5-trisphosphate => 1D-myo-Inositol 1,3,4,5-tetrakisphosphate. ATP + D-myo-Inositol 1,4,5-trisphosphate <=> ADP + 1D-myo-Inositol 1,3,4,5-tetrakisphosphate (R03433, EC 2.7.1.127). Catalysed by 1D-myo-inositol-triphosphate 3-kinase: itpka (109627837), itpkcb (109630364), itpkb (109632282), 109636960, itpkca (109647093).

Reaction sequence 2
1) 1D-myo-Inositol 1,3,4-trisphosphate => 1D-myo-Inositol 1,3,4,6-tetrakisphosphate. ATP + 1D-myo-Inositol 1,3,4-trisphosphate <=> ADP + 1D-myo-Inositol 1,3,4,6-tetrakisphosphate (R03429, EC 2.7.1.159). Catalysed by inositol-1,3,4-trisphosphate 5/6-kinase / inositol-tetrakisphosphate 1-kinase: itpk1b (109647265).
2) 1D-myo-Inositol 1,3,4,6-tetrakisphosphate => 1D-myo-Inositol 1,3,4,5,6-pentakisphosphate. ATP + 1D-myo-Inositol 1,3,4,6-tetrakisphosphate <=> ADP + 1D-myo-Inositol 1,3,4,5,6-pentakisphosphate (R03478, EC 2.7.1.140). Catalysed by inositol-polyphosphate multikinase: ipmkb (109627029).
3) 1D-myo-Inositol 1,3,4,5,6-pentakisphosphate => Phytic acid. Phytic acid + ADP <=> 1D-myo-Inositol 1,3,4,5,6-pentakisphosphate + ATP (R05202, EC 2.7.1.158). Catalysed by inositol-pentakisphosphate 2-kinase: ippk (109644337).

Reaction sequence 3 (genes listed for only part of it)
1) 1D-myo-Inositol 1,3,4,5-tetrakisphosphate => 1D-myo-Inositol 1,3,4-trisphosphate. 1D-myo-Inositol 1,3,4,5-tetrakisphosphate + H2O <=> 1D-myo-Inositol 1,3,4-trisphosphate + Orthophosphate (R03430, EC 3.1.3.56). Catalysed by inositol polyphosphate 5-phosphatase INPP5A: inpp5a (109629471), inpp5l (109633640); inositol polyphosphate 5-phosphatase INPP5J/K: inpp5jb (109638225).
2) 1D-myo-Inositol 1,3,4-trisphosphate => D-myo-Inositol 3,4-bisphosphate. 1D-myo-Inositol 1,3,4-trisphosphate + H2O <=> D-myo-Inositol 3,4-bisphosphate + Orthophosphate (R03427, EC 3.1.3.57). Catalysed by inositol polyphosphate 1-phosphatase: inpp1 (109629125).
3) D-myo-Inositol 3,4-bisphosphate => 1D-myo-Inositol 3-phosphate. D-myo-Inositol 3,4-bisphosphate + H2O <=> 1D-myo-Inositol 3-phosphate + Orthophosphate (R04372, EC 3.1.3.66). Catalysed by inositol polyphosphate-4-phosphatase: inpp4b (109638366).
4) 1D-myo-Inositol 3-phosphate => myo-Inositol. Reaction R01187. No gene is listed for this step.

Further reactions
1-Phosphatidyl-D-myo-inositol => Inositol 1-phosphate. 1-Phosphatidyl-D-myo-inositol + H2O <=> Inositol 1-phosphate + 1,2-Diacyl-sn-glycerol (R03332, EC 3.1.4.11). Catalysed by phosphatidylinositol phospholipase C, gamma-1: 109635039, plcg1, 109644530; phosphatidylinositol phospholipase C, delta: plcd3b, plcd1a, plcd3a, plcd4b, 109640476; phosphatidylinositol phospholipase C, beta: plcb2, plcb1l, plcb4, plcb3; phosphatidylinositol phospholipase C, gamma-2: plcg2; phosphatidylinositol phospholipase C, epsilon: plce1; phosphatidylinositol phospholipase C, zeta: 109624087; phosphatidylinositol phospholipase C, eta: plch1, plch2b, plch2a.
3-Oxopropanoate => Acetyl-CoA. 3-Oxopropanoate + CoA + NAD+ <=> Acetyl-CoA + CO2 + NADH + H+ (R00705, EC 1.2.1.18, 1.2.1.27). Catalysed by malonate-semialdehyde dehydrogenase (acetylating) / methylmalonate-semialdehyde dehydrogenase: 109632574, 109645157.
3-Oxopropanoate => Acetyl-CoA. 3-Oxopropanoate + CoA + NADP+ <=> Acetyl-CoA + CO2 + NADPH + H+ (R00706, EC 1.2.1.18). Catalysed by malonate-semialdehyde dehydrogenase (acetylating) / methylmalonate-semialdehyde dehydrogenase: 109632574, 109645157.
Glycerone phosphate => D-Glyceraldehyde 3-phosphate. D-Glyceraldehyde 3-phosphate <=> Glycerone phosphate (R01015, EC 5.3.1.1). Catalysed by triosephosphate isomerase (TIM): tpi1b (109633324), 109641592.
myo-Inositol => D-Glucuronate. myo-Inositol + Oxygen <=> D-Glucuronate + H2O (R01184, EC 1.13.99.1). Catalysed by inositol oxygenase: miox (109624588).
myo-Inositol => 1-Phosphatidyl-D-myo-inositol. CDP-diacylglycerol + myo-Inositol <=> CMP + 1-Phosphatidyl-D-myo-inositol (R01802, EC 2.7.8.11). Catalysed by CDP-diacylglycerol--inositol 3-phosphatidyltransferase: cdipt (109647569).
1-Phosphatidyl-D-myo-inositol => 1-Phosphatidyl-1D-myo-inositol 3-phosphate. ATP + 1-Phosphatidyl-D-myo-inositol <=> ADP + 1-Phosphatidyl-1D-myo-inositol 3-phosphate (R03362, EC 2.7.1.137, 2.7.1.154). Catalysed by phosphatidylinositol 3-kinase: pik3c3 (109634829); phosphatidylinositol-4-phosphate 3-kinase: pik3c2g (109623667), pik3c2a (109624395).
1-Phosphatidyl-1D-myo-inositol 3-phosphate => 1-Phosphatidyl-D-myo-inositol. 1-Phosphatidyl-1D-myo-inositol 3-phosphate + H2O <=> 1-Phosphatidyl-D-myo-inositol + Orthophosphate (R03363, EC 3.1.3.64, 3.1.3.67). Catalysed by myotubularin: mtm1 (109642185), mtm1 (109644736); phosphatidylinositol-3,4,5-trisphosphate 3-phosphatase and dual-specificity protein phosphatase PTEN: pten (109634811), ptenb (109644901).
Phosphatidylinositol-3,4,5-trisphosphate => 1-Phosphatidyl-D-myo-inositol 4,5-bisphosphate. Phosphatidylinositol-3,4,5-trisphosphate + H2O <=> 1-Phosphatidyl-D-myo-inositol 4,5-bisphosphate + Orthophosphate (R04513, EC 3.1.3.67). Catalysed by phosphatidylinositol-3,4,5-trisphosphate 3-phosphatase and dual-specificity protein phosphatase PTEN: pten, ptenb.
1-Phosphatidyl-D-myo-inositol 4,5-bisphosphate => 1-Phosphatidyl-1D-myo-inositol 4-phosphate. 1-Phosphatidyl-D-myo-inositol 4,5-bisphosphate + H2O <=> 1-Phosphatidyl-1D-myo-inositol 4-phosphate + Orthophosphate (R04404, EC 3.1.3.36). Catalysed by inositol polyphosphate 5-phosphatase INPP5B/F: ocrl (109627293), inpp5b (109633526); inositol polyphosphate 5-phosphatase INPP5E: inpp5e (109637072); synaptojanin: synj1 (109635830).
1-Phosphatidyl-1D-myo-inositol 4-phosphate => 1-Phosphatidyl-1D-myo-inositol 3,4-bisphosphate. ATP + 1-Phosphatidyl-1D-myo-inositol 4-phosphate <=> ADP + 1-Phosphatidyl-1D-myo-inositol 3,4-bisphosphate (R05795, EC 2.7.1.154). Catalysed by phosphatidylinositol-4-phosphate 3-kinase: pik3c2g, pik3c2a.
1-Phosphatidyl-1D-myo-inositol 3,4-bisphosphate => 1-Phosphatidyl-1D-myo-inositol 3-phosphate. 1-Phosphatidyl-1D-myo-inositol 3,4-bisphosphate + H2O <=> 1-Phosphatidyl-1D-myo-inositol 3-phosphate + Orthophosphate (R07299, EC 3.1.3.66). Catalysed by inositol polyphosphate-4-phosphatase: inpp4b.
1-Phosphatidyl-1D-myo-inositol 3-phosphate => 1-Phosphatidyl-1D-myo-inositol 3,5-bisphosphate. ATP + 1-Phosphatidyl-1D-myo-inositol 3-phosphate <=> ADP + 1-Phosphatidyl-1D-myo-inositol 3,5-bisphosphate (R05802, EC 2.7.1.150). Catalysed by 1-phosphatidylinositol-3-phosphate 5-kinase: pikfyve (109640967).
1-Phosphatidyl-1D-myo-inositol 3,5-bisphosphate => 1-Phosphatidyl-1D-myo-inositol 5-phosphate. 1-Phosphatidyl-1D-myo-inositol 3,5-bisphosphate + H2O <=> 1-Phosphatidyl-1D-myo-inositol 5-phosphate + Orthophosphate (R10928, EC 3.1.3.95). Catalysed by myotubularin: mtm1; myotubularin-related protein 1/2: mtmr2 (109628770), mtmr1a (109641783); myotubularin-related protein 3/4: mtmr4 (109628631), mtmr3 (109633793); myotubularin-related protein 6/7/8: 109627732, mtmr7a (109628430), mtmr6 (109629864); myotubularin-related protein 14: mtmr14 (109629009).
1-Phosphatidyl-1D-myo-inositol 5-phosphate => 1-Phosphatidyl-D-myo-inositol 4,5-bisphosphate. ATP + 1-Phosphatidyl-1D-myo-inositol 5-phosphate <=> ADP + 1-Phosphatidyl-D-myo-inositol 4,5-bisphosphate (R05803, EC 2.7.1.149). Catalysed by 1-phosphatidylinositol-5-phosphate 4-kinase: pip4k2b (109627573), 109629084, pip4k2aa (109629746), pip4k2ca (109647065).
1-Phosphatidyl-D-myo-inositol 4,5-bisphosphate => Phosphatidylinositol-3,4,5-trisphosphate. ATP + 1-Phosphatidyl-D-myo-inositol 4,5-bisphosphate <=> ADP + Phosphatidylinositol-3,4,5-trisphosphate (R04545, EC 2.7.1.153). Catalysed by phosphatidylinositol-4,5-bisphosphate 3-kinase catalytic subunit alpha/beta/delta: pik3cd (109630509), pik3cb (109634439), 109639237, 109640251, 109642929; phosphatidylinositol-4,5-bisphosphate 3-kinase catalytic subunit gamma: 109630674, pik3cg (109632718).
Phosphatidylinositol-3,4,5-trisphosphate => 1-Phosphatidyl-1D-myo-inositol 3,4-bisphosphate. Phosphatidylinositol-3,4,5-trisphosphate + H2O <=> 1-Phosphatidyl-1D-myo-inositol 3,4-bisphosphate + Orthophosphate (R09827, EC 3.1.3.36, 3.1.3.86). Catalysed by inositol polyphosphate 5-phosphatase INPP5B/F: ocrl, inpp5b; phosphatidylinositol-3,4,5-trisphosphate 5-phosphatase 1: inpp5d (109625285); phosphatidylinositol-3,4,5-trisphosphate 5-phosphatase 2: inppl1b (109625236), inppl1a (109634550); inositol polyphosphate 5-phosphatase INPP5E: inpp5e; synaptojanin: synj1.
1-Phosphatidyl-1D-myo-inositol 3,5-bisphosphate => 1-Phosphatidyl-1D-myo-inositol 3-phosphate. 1-Phosphatidyl-1D-myo-inositol 3,5-bisphosphate + H2O <=> 1-Phosphatidyl-1D-myo-inositol 3-phosphate + Orthophosphate (R12124, EC 3.1.3.-). Catalysed by phosphatidylinositol 3,5-bisphosphate 5-phosphatase: fig4a (109636003).
1-Phosphatidyl-1D-myo-inositol 4-phosphate => 1-Phosphatidyl-D-myo-inositol. 1-Phosphatidyl-1D-myo-inositol 4-phosphate + H2O <=> 1-Phosphatidyl-D-myo-inositol + Orthophosphate (R11680, EC 3.1.3.-). Catalysed by phosphatidylinositol 4-phosphatase: sacm1la (109631787); phosphatidylinositol 4-phosphatase: inpp5f (109634019).
D-myo-Inositol 1,4,5-trisphosphate => 1D-myo-Inositol 1,4-bisphosphate. D-myo-Inositol 1,4,5-trisphosphate + H2O <=> 1D-myo-Inositol 1,4-bisphosphate + Orthophosphate (R03394, EC 3.1.3.56). Catalysed by inositol polyphosphate 5-phosphatase INPP5A: inpp5a, inpp5l; inositol polyphosphate 5-phosphatase INPP5J/K: inpp5jb.
1D-myo-Inositol 1,4-bisphosphate => myo-Inositol 4-phosphate. 1D-myo-Inositol 1,4-bisphosphate + H2O <=> myo-Inositol 4-phosphate + Orthophosphate (R03393, EC 3.1.3.57). Catalysed by inositol polyphosphate 1-phosphatase: inpp1.
D-myo-Inositol 1,4,5-trisphosphate => 1D-myo-Inositol 1,4,5,6-tetrakisphosphate. ATP + D-myo-Inositol 1,4,5-trisphosphate <=> ADP + 1D-myo-Inositol 1,4,5,6-tetrakisphosphate (R05800, EC 2.7.1.151). Catalysed by inositol-polyphosphate multikinase: ipmkb.
1D-myo-Inositol 1,4,5,6-tetrakisphosphate => 1D-myo-Inositol 1,3,4,5,6-pentakisphosphate. ATP + 1D-myo-Inositol 1,4,5,6-tetrakisphosphate <=> ADP + 1D-myo-Inositol 1,3,4,5,6-pentakisphosphate (R05801, EC 2.7.1.151). Catalysed by inositol-polyphosphate multikinase: ipmkb.
1D-myo-Inositol 1,3,4,5-tetrakisphosphate => D-myo-Inositol 1,4,5-trisphosphate. 1D-myo-Inositol 1,3,4,5-tetrakisphosphate + H2O <=> D-myo-Inositol 1,4,5-trisphosphate + Orthophosphate (R03434, EC 3.1.3.62). Catalysed by multiple inositol-polyphosphate phosphatase / 2,3-bisphosphoglycerate 3-phosphatase: 109632753.
1D-myo-Inositol 1,3,4-trisphosphate => 1D-myo-Inositol 1,3,4,5-tetrakisphosphate. ATP + 1D-myo-Inositol 1,3,4-trisphosphate <=> ADP + 1D-myo-Inositol 1,3,4,5-tetrakisphosphate (R03428, EC 2.7.1.159). Catalysed by inositol-1,3,4-trisphosphate 5/6-kinase / inositol-tetrakisphosphate 1-kinase: itpk1b.
Phytic acid => 1-Diphosinositol pentakisphosphate. ATP + Phytic acid <=> ADP + 1-Diphosinositol pentakisphosphate (R05799, EC 2.7.4.24). Catalysed by inositol-hexakisphosphate/diphosphoinositol-pentakisphosphate 1-kinase: ppip5k1a (109641803).
1-Diphosinositol pentakisphosphate => 1D-myo-Inositol 1,5-bis(diphosphate) 2,3,4,6-tetrakisphosphate. ATP + 1-Diphosinositol pentakisphosphate <=> ADP + 1D-myo-Inositol 1,5-bis(diphosphate) 2,3,4,6-tetrakisphosphate (R10548, EC 2.7.4.21). Catalysed by inositol-hexakisphosphate 5-kinase: 109628907.
Phytic acid => 5-PP-InsP5. ATP + Phytic acid <=> ADP + 5-PP-InsP5 (R09087, EC 2.7.4.21). Catalysed by inositol-hexakisphosphate 5-kinase: 109628907.
5-PP-InsP5 => 1D-myo-Inositol 1,5-bis(diphosphate) 2,3,4,6-tetrakisphosphate. ATP + 5-PP-InsP5 <=> ADP + 1D-myo-Inositol 1,5-bis(diphosphate) 2,3,4,6-tetrakisphosphate (R08964, EC 2.7.4.24). Catalysed by inositol-hexakisphosphate/diphosphoinositol-pentakisphosphate 1-kinase: ppip5k1a.
D-myo-Inositol 1,3-bisphosphate => Inositol 1-phosphate. D-myo-Inositol 1,3-bisphosphate + H2O <=> Inositol 1-phosphate + Orthophosphate (R03330, EC 3.1.3.64). Catalysed by myotubularin: mtm1.
1D-myo-Inositol 3,4,5,6-tetrakisphosphate <=> 1D-myo-Inositol 1,3,4,5,6-pentakisphosphate. ATP + 1D-myo-Inositol 3,4,5,6-tetrakisphosphate <=> ADP + 1D-myo-Inositol 1,3,4,5,6-pentakisphosphate (R03479, EC 2.7.1.134). Catalysed by inositol-1,3,4-trisphosphate 5/6-kinase / inositol-tetrakisphosphate 1-kinase: itpk1b.
D-Glucose 6-phosphate <=> 1D-myo-Inositol 3-phosphate (R07324, EC 5.5.1.4). Catalysed by myo-inositol-1-phosphate synthase: isyna1 (109636492).

The pathway described above: Inositol phosphate metabolism - Paralichthys olivaceus (Japanese flounder)
KEGG pathway pov00562
Class: Metabolism > Carbohydrate metabolism

Modules complete in this genome
Inositol phosphate metabolism, PI=> PIP2 => Ins(1,4,5)P3 => Ins(1,3,4,5)P4 (M00130)
Inositol phosphate metabolism, Ins(1,3,4)P3 => phytate (M00132)
